Lanosterol biosynthesis in Amazona guildingii

Class: Terpene metabolism. Proteins placed by automatic annotation (unreviewed entries).

Sub-pathway: lanosterol from farnesyl diphosphate
Step 1 of 3: squalene synthase (EC 2.5.1.21). Genes: Fdft1 (AMAGUI_R10749, A0A7L0LWY6)
  2 (2E,6E)-farnesyl diphosphate + NADPH + H(+) = squalene + 2 diphosphate + NADP(+) [RHEA:32295]
  2 (2E,6E)-farnesyl diphosphate + NADH + H(+) = squalene + 2 diphosphate + NAD(+) [RHEA:32299]
  presqualene diphosphate + NADH + H(+) = squalene + diphosphate + NAD(+) [RHEA:22228]
  presqualene diphosphate + NADPH + H(+) = squalene + diphosphate + NADP(+) [RHEA:22232]
  2 (2E,6E)-farnesyl diphosphate = presqualene diphosphate + diphosphate [RHEA:22672]
Step 2 of 3: squalene monooxygenase (EC 1.14.14.17). Genes: Sqle (AMAGUI_R05868, A0A7L0M7U1)
  squalene + reduced [NADPH--hemoprotein reductase] + O2 = (S)-2,3-epoxysqualene + oxidized [NADPH--hemoprotein reductase] + H2O + H(+) [RHEA:25282]
